A KEGG organism pathway
Organism: Sodalis ligni (Prokaryotes > Bacteria > Enterobacteria > Sodalis)
Projected from a reference pathway through KEGG orthologs, so not all of it need apply to this organism.

[Reactions]
- (R)-Methylmalonyl-CoA <=> Succinyl-CoA (R00833, EC 5.4.99.2). Catalysed by methylmalonyl-CoA mutase: scpA (GTU79_09860).
- (Z)-But-2-ene-1,2,3-tricarboxylate <=> (2S,3R)-3-Hydroxybutane-1,2,3-tricarboxylate. (2S,3R)-3-Hydroxybutane-1,2,3-tricarboxylate <=> (Z)-But-2-ene-1,2,3-tricarboxylate + H2O (R04425, EC 4.2.1.99). Catalysed by aconitate hydratase 2 / 2-methylisocitrate dehydratase: acnB (GTU79_23015).
- Propanoyl-CoA <=> Propionyladenylate. Propionyladenylate + CoA <=> AMP + Propanoyl-CoA (R00926, EC 6.2.1.1). Catalysed by acetyl-CoA synthetase: acs (GTU79_27655).
- Propionyladenylate <=> Propanoate. ATP + Propanoate <=> Diphosphate + Propionyladenylate (R01354, EC 6.2.1.1). Catalysed by acetyl-CoA synthetase: acs.
- Propanoyl phosphate <=> Propanoyl-CoA. Propanoyl-CoA + Orthophosphate <=> Propanoyl phosphate + CoA (R00921, EC 2.3.1.222, 2.3.1.8). Catalysed by phosphate acetyltransferase: pta (GTU79_19170); phosphate propanoyltransferase: GTU79_18055.
- Propanoyl-CoA => Succinyl-CoA. Propanoyl-CoA + Succinate <=> Succinyl-CoA + Propanoate (R11773, EC 2.8.3.27). Catalysed by propionyl-CoA:succinyl-CoA transferase: GTU79_09875.
- Enzyme N6-(dihydrolipoyl)lysine => Enzyme N6-(lipoyl)lysine. Enzyme N6-(dihydrolipoyl)lysine + NAD+ <=> Enzyme N6-(lipoyl)lysine + NADH + H+ (R07618, EC 1.8.1.4). Catalysed by dihydrolipoyl dehydrogenase: lpdA (GTU79_23020).
- Propanoate <=> Propanoyl-CoA. Acetyl-CoA + Propanoate <=> Acetate + Propanoyl-CoA (R00928, EC 2.8.3.1). Catalysed by propionate CoA-transferase: GTU79_06255, GTU79_17610.
- Propanoate <=> Propanoyl phosphate. ATP + Propanoate <=> ADP + Propanoyl phosphate (R01353, EC 2.7.2.1, 2.7.2.15). Catalysed by acetate kinase: GTU79_19165; propionate kinase: GTU79_14980.
- 3-Oxopropanoate <=> beta-Alanine. L-Alanine + 3-Oxopropanoate <=> Pyruvate + beta-Alanine (R00907, EC 2.6.1.18). Catalysed by beta-alanine--pyruvate transaminase: GTU79_10105.
- beta-Alanine <=> 3-Oxopropanoate. beta-Alanine + 2-Oxoglutarate <=> 3-Oxopropanoate + L-Glutamate (R00908, EC 2.6.1.19). Catalysed by 4-aminobutyrate aminotransferase / (S)-3-amino-2-methylpropionate transaminase / 5-aminovalerate transaminase: GTU79_29685.
- Acetyl-CoA => Malonyl-CoA. ATP + Acetyl-CoA + HCO3- <=> ADP + Orthophosphate + Malonyl-CoA (R00742, EC 6.4.1.2). Catalysed by acetyl-CoA carboxylase, biotin carboxylase subunit: accC (GTU79_02915); acetyl-CoA carboxylase carboxyl transferase subunit alpha: accA (GTU79_05180); acetyl-CoA carboxylase carboxyl transferase subunit beta: accD (GTU79_19240); acetyl-CoA carboxylase biotin carboxyl carrier protein: accB (GTU79_02920).
- (S)-Methylmalonyl-CoA => Propanoyl-CoA. (S)-Methylmalonyl-CoA <=> Propanoyl-CoA + CO2 (R00923, EC 4.1.1.-). Catalysed by methylmalonyl-CoA decarboxylase: scpB (GTU79_09870).
- Succinate <=> Succinyl-CoA. ATP + Succinate + CoA <=> ADP + Orthophosphate + Succinyl-CoA (R00405, EC 6.2.1.5). Catalysed by succinyl-CoA synthetase alpha subunit: sucD (GTU79_07685); succinyl-CoA synthetase beta subunit: sucC (GTU79_07680).
- 2-Hydroxybutanoic acid <=> 2-Oxobutanoate. 2-Hydroxybutanoic acid + NAD+ <=> 2-Oxobutanoate + NADH + H+ (R01000, EC 1.1.1.27). Catalysed by L-lactate dehydrogenase: GTU79_18135.
- Glycerone phosphate => Methylglyoxal. Glycerone phosphate <=> Methylglyoxal + Orthophosphate (R01016, EC 4.2.3.3). Catalysed by methylglyoxal synthase: GTU79_08720.
- Propane-1,2-diol <=> (S)-Lactaldehyde. Propane-1,2-diol + NAD+ <=> (S)-Lactaldehyde + NADH + H+ (R02257, EC 1.1.1.77). Catalysed by lactaldehyde reductase: fucO (GTU79_26625).
- Propane-1,2-diol => Propanal. Propane-1,2-diol <=> Propanal + H2O (R02376, EC 4.2.1.28). Catalysed by propanediol dehydratase large subunit: pduC (GTU79_14905); propanediol dehydratase medium subunit: GTU79_14910; propanediol dehydratase small subunit: GTU79_14915.
- Propanal => Propane-1-ol. Propane-1-ol + NAD+ <=> Propanal + NADH + H+ (R02377, EC 1.1.1.202). Catalysed by 1-propanol dehydrogenase: GTU79_14965, GTU79_18080.
- Propanal => Propanoyl-CoA. Propanal + NAD+ + CoA <=> Propanoyl-CoA + NADH + H+ (R09097, EC 1.2.1.87). Catalysed by propionaldehyde dehydrogenase: GTU79_14960.
- (S)-Lactate <=> Lactoyl-CoA. Lactoyl-CoA + Propanoate <=> (S)-Lactate + Propanoyl-CoA (R01449, EC 2.8.3.1). Catalysed by propionate CoA-transferase: GTU79_06255, GTU79_17610.

[Compounds on the reference map, across all species]
Acetyl-CoA; Succinate; Thiamin diphosphate; Malonyl-CoA; Succinyl-CoA; beta-Alanine; Propanoyl-CoA; 2-Oxobutanoate; Glycerone phosphate; Propanoate; (S)-Lactate; 3-Oxopropanoate; (S)-Lactaldehyde; Propanal; Acrylic acid; Methylglyoxal; Propane-1,2-diol; (S)-Methylmalonyl-CoA; Propynoate; Lactoyl-CoA; Propenoyl-CoA; 3-Hydroxypropanoate; (R)-Methylmalonyl-CoA; Methylmalonate; 2-Methylcitrate; beta-Alanyl-CoA; Propanoyl phosphate; (Z)-But-2-ene-1,2,3-tricarboxylate; (2S,3R)-3-Hydroxybutane-1,2,3-tricarboxylate; Hydroxyacetone; 3-Hydroxypropionyl-CoA; Propane-1-ol; Propionyladenylate; 2-Hydroxybutanoic acid; 3-Oxopropionyl-CoA; (S)-Methylmalonate semialdehyde; Enzyme N6-(lipoyl)lysine; Enzyme N6-(dihydrolipoyl)lysine; 2-(alpha-Hydroxypropyl)thiamine diphosphate; Enzyme N6-(S-propyldihydrolipoyl)lysine; 2-Methyl-trans-aconitate

This pathway is Propanoate metabolism - Sodalis ligni.
KEGG pathway slig00640
Class: Metabolism > Carbohydrate metabolism

[Related pathways]
- Glycolysis / Gluconeogenesis; Citrate cycle (TCA cycle); Glycine, serine and threonine metabolism; Cysteine and methionine metabolism; Valine, leucine and isoleucine degradation; beta-Alanine metabolism; Pyruvate metabolism; C5-Branched dibasic acid metabolism; Pantothenate and CoA biosynthesis
